A KEGG organism pathway
Organism: Pseudomonas hamedanensis (Prokaryotes > Bacteria > other Gammaproteobacteria > Pseudomonas)
Genes are placed on KEGG's reference pathway by orthology. The organism may not use every step.
Only part of this genome's gene assignments is listed here.

## Genes
- ligA (HU739_008570): NAD-dependent DNA ligase LigA [K01972; EC 6.5.1.2]
- ligB (HU739_019880): NAD-dependent DNA ligase LigB [K01972; EC 6.5.1.2]
- dnaB (HU739_014840): replicative DNA helicase [K02314; EC 5.6.2.3]
- dnaG (HU739_026480): DNA primase [K02316; EC 2.7.7.101]
- polA (HU739_017305): DNA polymerase I [K02335; EC 2.7.7.7]
- dnaE (HU739_011935): DNA polymerase III subunit alpha [K02337; EC 2.7.7.7]
- dnaN (HU739_017615): DNA polymerase III subunit beta [K02338; EC 2.7.7.7]
- HU739_012550: DNA polymerase III subunit chi [K02339; EC 2.7.7.7]
- holA (HU739_025460): DNA polymerase III subunit delta [K02340; EC 2.7.7.7]
- HU739_021355: DNA polymerase III subunit delta' [K02341; EC 2.7.7.7]
- dnaQ (HU739_006730): DNA polymerase III subunit epsilon [K02342; EC 2.7.7.7]
- HU739_020275: 3'-5' exonuclease [K02342; EC 2.7.7.7]
- HU739_025300: 3'-5' exonuclease [K02342; EC 2.7.7.7]
- dnaX (HU739_008540): DNA polymerase III subunit gamma/tau [K02343; EC 2.7.7.7]
- rnhA (HU739_006735): ribonuclease HI [K03469; EC 3.1.26.4]
- rnhB (HU739_011940): ribonuclease HII [K03470; EC 3.1.26.4]

The pathway described above: DNA replication - Pseudomonas hamedanensis
KEGG pathway phv03030
Class: Genetic Information Processing > Replication and repair

A complex network of interacting proteins and enzymes is required for DNA replication. Generally, DNA replication follows a multistep enzymatic pathway. At the DNA replication fork, a DNA helicase (DnaB or MCM complex) precedes the DNA synthetic machinery and unwinds the duplex parental DNA in cooperation with the SSB or RPA. On the leading strand, replication occurs continuously in a 5 to 3 direction, whereas on the lagging strand, DNA replication occurs discontinuously by synthesis and joining of short Okazaki fragments. In prokaryotes, the leading strand replication apparatus consists of a DNA polymerase (pol III core), a sliding clamp (beta), and a clamp loader (gamma delta complex). The DNA primase (DnaG) is needed to form RNA primers. Normally, during replication of the lagging-strand DNA template, an RNA primer is removed either by an RNase H or by the 5 to 3 exonuclease activity of DNA pol I, and the DNA ligase joins the Okazaki fragments. In eukaryotes, three DNA polymerases (alpha, delta, and epsilon) have been identified. DNA primase forms a permanent complex with DNA polymerase alpha. PCNA and RFC function as a clamp and a clamp loader. FEN 1 and RNase H1 remove the RNA from the Okazaki fragments and DNA ligase I joins the DNA.
